One subsystem of EMBL GEMs Neptunomonas japonica DSM 18939, a genome-scale metabolic model of Neptunomonas japonica DSM 18939: 11 reactions and 8 genes.
The model file names no subsystems; reactions are grouped by the subsystem or pathway that their identifiers have in BiGG, VMH, KEGG or MetaCyc, so a group may be only a fragment of its pathway.

reaction | equation | compartment | EC | gene rule | PMID
Murein D,D-carboxypeptidase (murein5p3p) (periplasm) | H2O + Two linked disacharide pentapeptide and tripeptide murein units (uncrosslinked, middle of chain) -> D-Alanine + Two linked disacharide tetrapeptide and tripeptide murein units (uncrosslinked, middle of chain) | periplasm | 3.4.16.4 | WP_028468037.1 or WP_051221933.1 | -
Murein L,D-carboxypeptidase (murein4p3p) (periplasm) | H2O + Two linked disacharide tetrapeptide and tripeptide murein units (uncrosslinked, middle of chain) -> D-Alanine + Two linked disacharide tripeptide murein units (uncrosslinked, middle of chain) | periplasm | 3.4.17.13 | - | -
Murein polymerizing transglycosylase | 2 Undecaprenyl-diphospho-N-acetylmuramoyl-(N-acetylglucosamine)-L-ala-D-glu-meso-2,6-diaminopimeloyl-D-ala-D-ala [cytosol] -> 2 H+ [cytosol] + 2 Undecaprenyl diphosphate [cytosol] + Two linked disacharide pentapeptide murein units (uncrosslinked, middle of chain) [periplasm] | several | - | WP_028467892.1 or WP_028470606.1 or (WP_028467892.1 and WP_084629128.1) or (WP_028470606.1 and WP_084629128.1) | -
Murein crosslinking transpeptidase 1A:(A2pm->D-ala) (periplasm) | Two linked disacharide pentapeptide murein units (uncrosslinked, middle of chain) -> D-Alanine + Two disacharide linked murein units, pentapeptide crosslinked tetrapeptide (A2pm->D-ala) (middle of chain) | periplasm | - | WP_028467892.1 or WP_028468033.1 or WP_028469803.1 or WP_028470606.1 | -
Murein D,D-carboxypeptidase (murein5px4p) (periplasm) | H2O + Two disacharide linked murein units, pentapeptide crosslinked tetrapeptide (A2pm->D-ala) (middle of chain) -> D-Alanine + Two disacharide linked murein units, tetrapeptide corsslinked tetrapeptide (A2pm->D-ala) (middle of chain) | periplasm | 3.4.16.4 | WP_028468037.1 or WP_051221933.1 | -
Murein crosslinking transpeptidase 1B:(A2pm->A2pm) (periplasm) | Two linked disacharide pentapeptide murein units (uncrosslinked, middle of chain) -> D-Alanyl-D-alanine + Two disacharide linked murein units, pentapeptide corsslinked tripeptide (A2pm->A2pm) (middle of chain) | periplasm | - | WP_028467892.1 or WP_028470606.1 | -
Murein D,D-carboxypeptidase (murein5p5p) (periplasm) | H2O + Two linked disacharide pentapeptide murein units (uncrosslinked, middle of chain) -> D-Alanine + Two linked disacharide pentapeptide and tetrapeptide murein units (uncrosslinked, middle of chain) | periplasm | 3.4.16.4 | WP_028468037.1 or WP_051221933.1 | -
Murein D,D-carboxypeptidase (murein5p4p) (periplasm) | H2O + Two linked disacharide pentapeptide and tetrapeptide murein units (uncrosslinked, middle of chain) -> D-Alanine + Two linked disacharide tetrapeptide murein units (uncrosslinked, middle of chain) | periplasm | 3.4.16.4 | WP_028468037.1 or WP_051221933.1 | -
Murein polymerizing transglycosylase 2 (three linked units) | Undecaprenyl-diphospho-N-acetylmuramoyl-(N-acetylglucosamine)-L-ala-D-glu-meso-2,6-diaminopimeloyl-D-ala-D-ala [cytosol] + Two linked disacharide pentapeptide murein units (uncrosslinked, middle of chain) [periplasm] -> H+ [cytosol] + Undecaprenyl diphosphate [cytosol] + Three linked disacharide pentapeptide murein units (uncrosslinked, middle of chain) [periplasm] | several | - | WP_028467892.1 or WP_028468218.1 or WP_028470606.1 or (WP_028467892.1 and WP_084629128.1) or (WP_028470606.1 and WP_084629128.1) | -
Murein crosslinking transpeptidase 1A:(A2pm->D-ala) (periplasm) | Three linked disacharide pentapeptide murein units (uncrosslinked, middle of chain) -> 2 D-Alanine + Three disacharide linked murein units (pentapeptide crosslinked tetrapeptide (A2pm->D-ala) tetrapeptide corsslinked tetrapeptide (A2pm->D-ala)) (middle of chain) | periplasm | - | WP_028467892.1 or WP_028468033.1 or WP_028469803.1 or WP_028470606.1 | -
Murein D,D-carboxypeptidase (murein5px4px4p) (periplasm) | H2O + Three disacharide linked murein units (pentapeptide crosslinked tetrapeptide (A2pm->D-ala) tetrapeptide corsslinked tetrapeptide (A2pm->D-ala)) (middle of chain) -> D-Alanine + Three disacharide linked murein units (tetrapeptide crosslinked tetrapeptide (A2pm->D-ala) & tetrapeptide corsslinked tetrapeptide (A2pm->D-ala)) (middle of chain) | periplasm | 3.4.16.4 | WP_028468037.1 or WP_051221933.1 | -

Genes: WP_028467892.1, WP_028468033.1, WP_028469803.1, WP_028470606.1, WP_028468037.1, WP_051221933.1, WP_084629128.1, WP_028468218.1

Subsystem: Murein Biosynthesis